One subsystem of 1175313.3 (emmamglass/ProbioticsAndWomensHealth), a genome-scale metabolic model of Rickettsia honei RB: 5 reactions and 10 genes.
The model file names no subsystems; reactions are grouped by the subsystem or pathway that their identifiers have in BiGG, VMH, KEGG or MetaCyc, so a group may be only a fragment of its pathway.
The model names genes by KEGG entries, such as rco:RC0402. These are probably homologs, not this organism's own genes.

reaction | equation | compartment | EC | gene rule | PMID
D-Allose-6-Phosphate Aldose-Ketose-Isomerase | D-Allose 6-phosphate <=> Allulose 6-phosphate | cytosol | 5.3.1.- | rco:RC0402 | -
Mannose-1-Phosphate Guanylyltransferase | GTP + D-Mannose1-phosphate => GDP-mannose + PPi | cytosol | 2.7.7.13 | rpp:MC1_05800 or rsw:MC3_05820 or rak:A1C_05295 or rhe:Rh054_05740 | -
D-Mannose 6-phosphate 1,6-phosphomutase | D-Mannose1-phosphate <=> D-mannose-6-phosphate | cytosol | 5.4.2.8 | rcm:A1E_02950 or rcc:RCA_02685 or rsv:Rsl_766 or ras:RAS_05870 | -
L-Fuculose-1-Phosphate Lactaldehyde-Lyase | L-Fuculose1-phosphate <=> L-Lactaldehyde + Glycerone-phosphate | cytosol | 4.1.2.17 | jan:Jann_0873 | -
D-Fructose 1-phosphate D-glyceraldehyde-3-phosphate-lyase | D-fructose-1-phosphate <=> Glycerone-phosphate + D-Glyceraldehyde | cytosol | 4.1.2.13 | - | -

Subsystem: Fructose and mannose metabolism